Aminobenzoate degradation in Bacillus infantis NRRL B 14911
Subsystem of AGORA2 Bacillus infantis NRRL B 14911, a genome-scale metabolic model of Bacillus infantis NRRL B 14911, version 2.01. It holds 3 reactions and 4 genes.

reaction | equation | compartment | EC | gene rule | PMID
4HBZCL: 4 hydroxybenzoate carboxy lyase phenol forming | 4-hydroxybenzoate + H+ ⇌ CO2 + Phenol | cytosol | - | g.210869.CDS.3626 | -
4NTPPH2: 4-Nitrophenyl phosphate phosphohydrolase | 4-nitrophenyl phosphate(2-) + H2O → H+ + phosphate + 4-Hydroxynitrobenzene, p-Nitrophenol | cytosol | 3.1.3.1, 3.1.3.2, 3.1.3.41 | g.210869.CDS.5103 or g.210869.CDS.2986 | -
BZAMAH: Acylamide aminohydrolase | Benzamide + H2O → benzoate + Ammonium | cytosol | 3.5.1.4 | g.210869.CDS.1840 | -

Genes: g.210869.CDS.3626, g.210869.CDS.5103, g.210869.CDS.2986, g.210869.CDS.1840